One subsystem of EMBL GEMs Clostridium arbusti SL206, a genome-scale metabolic model of Clostridium arbusti SL206: 93 reactions and 46 genes.
The model file names no subsystems; reactions are grouped by the subsystem or pathway that their identifiers have in BiGG, VMH, KEGG or MetaCyc, so a group may be only a fragment of its pathway.

1. 1,2 diacylglycerol transport via flipping (periplasm to cytoplasm, n-C12:0)
   1,2-Diacyl-sn-glycerol (didodecanoyl, n-C12:0) [periplasm] => 1,2-Diacyl-sn-glycerol (didodecanoyl, n-C12:0) [cytosol]

2. 1,2 diacylglycerol transport via flipping (periplasm to cytoplasm, n-C14:0)
   1,2-Diacyl-sn-glycerol (ditetradecanoyl, n-C14:0) [periplasm] => 1,2-Diacyl-sn-glycerol (ditetradecanoyl, n-C14:0) [cytosol]

3. 1,2 diacylglycerol transport via flipping (periplasm to cytoplasm, n-C16:0)
   1,2-Diacyl-sn-glycerol (dihexadecanoyl, n-C16:0) [periplasm] => 1,2-Diacyl-sn-glycerol (dihexadecanoyl, n-C16:0) [cytosol]

4. 1,2 diacylglycerol transport via flipping (periplasm to cytoplasm, n-C16:1)
   1,2-Diacyl-sn-glycerol (dihexadec-9-enoyl, n-C16:1) [periplasm] => 1,2-Diacyl-sn-glycerol (dihexadec-9-enoyl, n-C16:1) [cytosol]

5. 1,2 diacylglycerol transport via flipping (periplasm to cytoplasm, n-C18:0)
   1,2-Diacyl-sn-glycerol (dioctadecanoyl, n-C18:0) [periplasm] => 1,2-Diacyl-sn-glycerol (dioctadecanoyl, n-C18:0) [cytosol]

6. 1,2 diacylglycerol transport via flipping (periplasm to cytoplasm, n-C18:1)
   1,2-Diacyl-sn-glycerol (dioctadec-11-enoyl, n-C18:1) [periplasm] => 1,2-Diacyl-sn-glycerol (dioctadec-11-enoyl, n-C18:1) [cytosol]

7. 2-Acyl-sn-glycero-3-phosphoethanolamine (n-C16:0) transporter via facilitated diffusion (periplasm)
   2-Acyl-sn-glycero-3-phosphoethanolamine (n-C16:0) [periplasm] => 2-Acyl-sn-glycero-3-phosphoethanolamine (n-C16:0) [cytosol]

8. 2-Acyl-sn-glycero-3-phosphoglycerol (n-C12:0) transporter via facilitated diffusion (periplasm)
   2-Acyl-sn-glycero-3-phosphoglycerol (n-C12:0) [periplasm] => 2-Acyl-sn-glycero-3-phosphoglycerol (n-C12:0) [cytosol]

9. 2-Acyl-sn-glycero-3-phosphoglycerol (n-C14:0) transporter via facilitated diffusion (periplasm)
   2-Acyl-sn-glycero-3-phosphoglycerol (n-C14:0) [periplasm] => 2-Acyl-sn-glycero-3-phosphoglycerol (n-C14:0) [cytosol]

10. 2-Acyl-sn-glycero-3-phosphoglycerol (n-C16:1) transporter via facilitated diffusion (periplasm)
   2-Acyl-sn-glycero-3-phosphoglycerol (n-C16:1) [periplasm] => 2-Acyl-sn-glycero-3-phosphoglycerol (n-C16:1) [cytosol]

11. 2-Acyl-sn-glycero-3-phosphoglycerol (n-C18:0) transporter via facilitated diffusion (periplasm)
   2-Acyl-sn-glycero-3-phosphoglycerol (n-C18:0) [periplasm] => 2-Acyl-sn-glycero-3-phosphoglycerol (n-C18:0) [cytosol]

12. 2-Acyl-sn-glycero-3-phosphoglycerol (n-C18:1) transporter via facilitated diffusion (periplasm)
   2-Acyl-sn-glycero-3-phosphoglycerol (n-C18:1) [periplasm] => 2-Acyl-sn-glycero-3-phosphoglycerol (n-C18:1) [cytosol]

13. 2DHGLCNkt tpp
   H+ [periplasm] + 2-Dehydro-D-gluconate [periplasm] => H+ [cytosol] + 2-Dehydro-D-gluconate [cytosol]
   Genes: WP_010234409.1

14. Na+/Isovalerate symport (periplasm)
   Sodium [periplasm] + 3-Methylbutanoic acid [periplasm] => Sodium [cytosol] + 3-Methylbutanoic acid [cytosol]

15. 4-hydroxybenzoaldehyde transport in via proton symport  (periplasm)
   H+ [periplasm] + 4-Hydroxybenzaldehyde [periplasm] => H+ [cytosol] + 4-Hydroxybenzaldehyde [cytosol]

16. 4 hydroxyphenylacetate transport in via proton symport periplasm
   H+ [periplasm] + 4-Hydroxyphenylacetate [periplasm] => H+ [cytosol] + 4-Hydroxyphenylacetate [cytosol]
   Genes: WP_010238111.1

17. 4-hydroxy-L-threonine transport
   H+ [periplasm] + 4-Hydroxy-L-threonine [periplasm] <=> 4-Hydroxy-L-threonine [cytosol] + H+ [cytosol]

18. 5-Dehydro-D-gluconate transport via proton symport, reversible (periplasm)
   5-Dehydro-D-gluconate [periplasm] + H+ [periplasm] <=> 5-Dehydro-D-gluconate [cytosol] + H+ [cytosol]
   Genes: WP_010237460.1

19. Adenine transport via proton symport (reversible) (periplasm)
   Adenine [periplasm] + H+ [periplasm] <=> Adenine [cytosol] + H+ [cytosol]
   Genes: WP_010241302.1

20. Arsenite transporter via sodium antiport (periplasm)
   Arsenite [cytosol] + Sodium [periplasm] => Sodium [cytosol] + Arsenite [periplasm]
   Genes: WP_010237517.1

21. Butyrate transport via proton symport, reversible (periplasm)
   Butyrate (n-C4:0) [periplasm] + H+ [periplasm] <=> Butyrate (n-C4:0) [cytosol] + H+ [cytosol]

22. Benzaldehyde transport in via proton symport (periplasm)
   H+ [periplasm] + Benzaldehyde [periplasm] => H+ [cytosol] + Benzaldehyde [cytosol]

23. Benzoate transport in via proton symport (periplasm)
   H+ [periplasm] + Benzoate [periplasm] => H+ [cytosol] + Benzoate [cytosol]
   Genes: WP_010241146.1

24. Calcium transport via ABC system (periplasm), EC 3.6.3.8
   ATP [cytosol] + H2O [cytosol] + Calcium [periplasm] => ADP [cytosol] + Calcium [cytosol] + H+ [cytosol] + Phosphate [cytosol]
   Genes: WP_010233490.1

25. CO2 transporter via diffusion (periplasm)
   CO2 [periplasm] <=> CO2 [cytosol]
   Genes: none (spontaneous)

26. Chromate transport via ABC system (periplasm)
   ATP [cytosol] + H2O [cytosol] + Chromate [periplasm] => ADP [cytosol] + H+ [cytosol] + Phosphate [cytosol] + Chromate [cytosol]
   Genes: WP_010235503.1 and WP_010235505.1 and WP_010235508.1 and WP_010235511.1

27. Ethanol reversible transport via diffusion (periplasm)
   Ethanol [periplasm] <=> Ethanol [cytosol]
   Genes: none (spontaneous)

28. Fatty-acid--CoA ligase (isobutanoate transport via vectoral Co-A coupling)
   ATP [cytosol] + Coenzyme A [cytosol] + H+ [periplasm] + Isobutyrate [periplasm] => AMP [cytosol] + H+ [cytosol] + Diphosphate [cytosol] + Isobutyryl-CoA [cytosol]
   Genes: WP_010236482.1

29. Fatty-acid--CoA ligase (butanoate transport via vectoral Co-A coupling)
   ATP [cytosol] + Coenzyme A [cytosol] + Butyrate (n-C4:0) [periplasm] + H+ [periplasm] => AMP [cytosol] + Butanoyl-CoA [cytosol] + H+ [cytosol] + Diphosphate [cytosol]
   Genes: WP_010236482.1

30. Fatty-acid--CoA ligase (isovalerate transport via vectoral Co-A coupling)
   ATP [cytosol] + Coenzyme A [cytosol] + H+ [periplasm] + 3-Methylbutanoic acid [periplasm] => AMP [cytosol] + H+ [cytosol] + Diphosphate [cytosol] + Isovaleryl-CoA [cytosol]
   Genes: WP_010236482.1

31. Iron (II) transport via ABC system (GTP) (periplasm)
   GTP [cytosol] + H2O [cytosol] + Fe2+ [periplasm] => Fe2+ [cytosol] + GDP [cytosol] + H+ [cytosol] + Phosphate [cytosol]
   Genes: WP_010240202.1

32. Iron (III) transport via ABC system (GTP) (periplasm)
   GTP [cytosol] + H2O [cytosol] + Fe3+ [periplasm] => Fe3+ [cytosol] + GDP [cytosol] + H+ [cytosol] + Phosphate [cytosol]
   Genes: WP_010240202.1

33. Fructose transport via PEP:Pyr PTS (f6p generating) (periplasm)
   Phosphoenolpyruvate [cytosol] + D-Fructose [periplasm] => D-Fructose 6-phosphate [cytosol] + Pyruvate [cytosol]
   Genes: WP_010240697.1 and WP_010240700.1 and WP_010240790.1 and WP_010241470.1

34. D-fructuronate transport via proton symport, reversible (periplasm)
   D-Fructuronate [periplasm] + H+ [periplasm] <=> D-Fructuronate [cytosol] + H+ [cytosol]
   Genes: WP_035776339.1

35. Sn-glycerol-3-phosphoglycerol transport via ABC system (periplasm)
   ATP [cytosol] + H2O [cytosol] + Glycerophosphoglycerol [periplasm] => ADP [cytosol] + Glycerophosphoglycerol [cytosol] + H+ [cytosol] + Phosphate [cytosol]

36. D-galactarte transport via proton symport, reversible (periplasm)
   D-Galactarate [periplasm] + H+ [periplasm] <=> D-Galactarate [cytosol] + H+ [cytosol]
   Genes: WP_010238205.1

37. D-galacturonate transport via proton symport, reversible (periplasm)
   D-Galacturonate [periplasm] + H+ [periplasm] <=> D-Galacturonate [cytosol] + H+ [cytosol]

38. D-gluconate transport via proton symport, reversible (periplasm)
   D-Gluconate [periplasm] + H+ [periplasm] <=> D-Gluconate [cytosol] + H+ [cytosol]
   Genes: WP_010235157.1 or WP_010237460.1 or WP_035776339.1

39. D-glucose transport via PEP:Pyr PTS (periplasm)
   Phosphoenolpyruvate [cytosol] + D-Glucose [periplasm] => D-Glucose 6-phosphate [cytosol] + Pyruvate [cytosol]
   Genes: (WP_010238041.1 and WP_010241470.1) or (WP_010240697.1 and WP_010240700.1 and WP_010240790.1 and WP_010241470.1)

40. D-glucarate transport via proton symport, reversible (periplasm)
   D-Glucarate [periplasm] + H+ [periplasm] <=> D-Glucarate [cytosol] + H+ [cytosol]
   Genes: WP_010238205.1

41. D-glycerate transport via proton symport, reversible (periplasm)
   (R)-Glycerate [periplasm] + H+ [periplasm] <=> (R)-Glycerate [cytosol] + H+ [cytosol]
   Genes: WP_010238205.1

42. Glycerol transport via channel (periplasm)
   Glycerol [cytosol] <=> Glycerol [periplasm]
   Genes: none (spontaneous)

43. Guanine transport in via proton symport (periplasm)
   Guanine [periplasm] + H+ [periplasm] => Guanine [cytosol] + H+ [cytosol]
   Genes: WP_010241302.1

44. H2O transport via diffusion (periplasm)
   H2O [periplasm] <=> H2O [cytosol]
   Genes: none (spontaneous)

45. Hypoxanthine transport in via proton symport (periplasm)
   H+ [periplasm] + Hypoxanthine [periplasm] => H+ [cytosol] + Hypoxanthine [cytosol]
   Genes: WP_010241302.1

46. L-idonate transport via proton symport, reversible (periplasm), EC 3.6.3
   H+ [periplasm] + L-Idonate [periplasm] <=> H+ [cytosol] + L-Idonate [cytosol]
   Genes: WP_010237460.1

47. L-cysteate transport via ABC system (periplasm)
   ATP [cytosol] + H2O [cytosol] + L-Cysteate [periplasm] => ADP [cytosol] + H+ [cytosol] + Phosphate [cytosol] + L-Cysteate [cytosol]
   Genes: WP_010233305.1 and WP_010233307.1 and WP_081504356.1

48. Methanol reversible transport via diffusion (periplasm)
   Methanol [periplasm] <=> Methanol [cytosol]
   Genes: none (spontaneous)

49. Methanesulfonate transport via ABC system (periplasm)
   ATP [cytosol] + H2O [cytosol] + Methanesulfonate [periplasm] => ADP [cytosol] + H+ [cytosol] + Methanesulfonate [cytosol] + Phosphate [cytosol]
   Genes: (WP_010233305.1 and WP_010233307.1 and WP_081504356.1) or (WP_010235462.1 and WP_010237814.1 and WP_010239989.1)

50. Oxalate:Formate antiporter (periplasm)
   Formate [cytosol] + Oxalate [periplasm] <=> Oxalate [cytosol] + Formate [periplasm]
   Genes: WP_010235515.1

51. Phosphatidate transport via ABC system (n-C12:0, periplasm)
   ATP [cytosol] + H2O [cytosol] + 1,2-didodecanoyl-sn-glycerol 3-phosphate [cytosol] => ADP [cytosol] + H+ [cytosol] + Phosphate [cytosol] + 1,2-didodecanoyl-sn-glycerol 3-phosphate [periplasm]
   Genes: WP_010234151.1 or WP_010234390.1

52. Phosphatidate transport via ABC system (n-C14:0, periplasm)
   ATP [cytosol] + H2O [cytosol] + 1,2-ditetradecanoyl-sn-glycerol 3-phosphate [cytosol] => ADP [cytosol] + H+ [cytosol] + Phosphate [cytosol] + 1,2-ditetradecanoyl-sn-glycerol 3-phosphate [periplasm]
   Genes: WP_010234151.1 or WP_010234390.1

53. Phosphatidate transport via ABC system (n-C16:0, periplasm)
   ATP [cytosol] + H2O [cytosol] + 1,2-dihexadecanoyl-sn-glycerol 3-phosphate [cytosol] => ADP [cytosol] + H+ [cytosol] + Phosphate [cytosol] + 1,2-dihexadecanoyl-sn-glycerol 3-phosphate [periplasm]
   Genes: WP_010234151.1 or WP_010234390.1

54. Phosphatidate transport via ABC system (n-C16:1, periplasm)
   ATP [cytosol] + H2O [cytosol] + 1,2-dihexadec-9-enoyl-sn-glycerol 3-phosphate [cytosol] => ADP [cytosol] + H+ [cytosol] + Phosphate [cytosol] + 1,2-dihexadec-9-enoyl-sn-glycerol 3-phosphate [periplasm]
   Genes: WP_010234151.1 or WP_010234390.1

55. Phosphatidate transport via ABC system (n-C18:0, periplasm)
   ATP [cytosol] + H2O [cytosol] + 1,2-dioctadecanoyl-sn-glycerol 3-phosphate [cytosol] => ADP [cytosol] + H+ [cytosol] + Phosphate [cytosol] + 1,2-dioctadecanoyl-sn-glycerol 3-phosphate [periplasm]
   Genes: WP_010234151.1 or WP_010234390.1

56. Phosphatidate transport via ABC system (n-C18:1, periplasm)
   ATP [cytosol] + H2O [cytosol] + 1,2-dioctadec-11-enoyl-sn-glycerol 3-phosphate [cytosol] => ADP [cytosol] + H+ [cytosol] + Phosphate [cytosol] + 1,2-dioctadec-11-enoyl-sn-glycerol 3-phosphate [periplasm]
   Genes: WP_010234151.1 or WP_010234390.1

57. Phosphatidylethanolamine transport via ABC system (n-C12:0, periplasm)
   ATP [cytosol] + H2O [cytosol] + Phosphatidylethanolamine (didodecanoyl, n-C12:0) [cytosol] => ADP [cytosol] + H+ [cytosol] + Phosphate [cytosol] + Phosphatidylethanolamine (didodecanoyl, n-C12:0) [periplasm]
   Genes: WP_010234151.1 or WP_010234390.1 or WP_010239238.1

58. Phosphatidylethanolamine transport via ABC system (n-C14:0, periplasm)
   ATP [cytosol] + H2O [cytosol] + Phosphatidylethanolamine (ditetradecanoyl, n-C14:0) [cytosol] => ADP [cytosol] + H+ [cytosol] + Phosphate [cytosol] + Phosphatidylethanolamine (ditetradecanoyl, n-C14:0) [periplasm]
   Genes: WP_010234151.1 or WP_010234390.1

59. Phosphatidylethanolamine transport via ABC system (n-C16:0, periplasm)
   ATP [cytosol] + H2O [cytosol] + Phosphatidylethanolamine (dihexadecanoyl, n-C16:0) [cytosol] => ADP [cytosol] + H+ [cytosol] + Phosphate [cytosol] + Phosphatidylethanolamine (dihexadecanoyl, n-C16:0) [periplasm]
   Genes: WP_010234151.1 or WP_010234390.1 or WP_010239238.1

60. Phosphatidylethanolamine transport via ABC system (n-C16:1, periplasm)
   ATP [cytosol] + H2O [cytosol] + Phosphatidylethanolamine (dihexadec-9enoyl, n-C16:1) [cytosol] => ADP [cytosol] + H+ [cytosol] + Phosphate [cytosol] + Phosphatidylethanolamine (dihexadec-9enoyl, n-C16:1) [periplasm]
   Genes: WP_010234151.1 or WP_010234390.1 or WP_010239238.1

61. Phosphatidylethanolamine transport via ABC system (n-C18:0, periplasm)
   ATP [cytosol] + H2O [cytosol] + Phosphatidylethanolamine (dioctadecanoyl, n-C18:0) [cytosol] => ADP [cytosol] + H+ [cytosol] + Phosphate [cytosol] + Phosphatidylethanolamine (dioctadecanoyl, n-C18:0) [periplasm]
   Genes: WP_010234151.1 or WP_010234390.1 or WP_010239238.1

62. Phosphatidylethanolamine transport via ABC system (n-C18:1, periplasm)
   ATP [cytosol] + H2O [cytosol] + Phosphatidylethanolamine (dioctadec-11-enoyl, n-C18:1) [cytosol] => ADP [cytosol] + H+ [cytosol] + Phosphate [cytosol] + Phosphatidylethanolamine (dioctadec-11-enoyl, n-C18:1) [periplasm]
   Genes: WP_010234151.1 or WP_010234390.1 or WP_010239238.1

63. Phosphatidylglycerol transport via ABC system (n-C12:0, periplasm)
   ATP [cytosol] + H2O [cytosol] + Phosphatidylglycerol (didodecanoyl, n-C12:0) [cytosol] => ADP [cytosol] + H+ [cytosol] + Phosphate [cytosol] + Phosphatidylglycerol (didodecanoyl, n-C12:0) [periplasm]
   Genes: WP_010234151.1 or WP_010234390.1

64. Phosphatidylglycerol transport via ABC system (n-C14:0, periplasm)
   ATP [cytosol] + H2O [cytosol] + Phosphatidylglycerol (ditetradecanoyl, n-C14:0) [cytosol] => ADP [cytosol] + H+ [cytosol] + Phosphate [cytosol] + Phosphatidylglycerol (ditetradecanoyl, n-C14:0) [periplasm]
   Genes: WP_010234151.1 or WP_010234390.1

65. Phosphatidylglycerol transport via ABC system (n-C16:0, periplasm)
   ATP [cytosol] + H2O [cytosol] + Phosphatidylglycerol (dihexadecanoyl, n-C16:0) [cytosol] => ADP [cytosol] + H+ [cytosol] + Phosphate [cytosol] + Phosphatidylglycerol (dihexadecanoyl, n-C16:0) [periplasm]
   Genes: WP_010234151.1 or WP_010234390.1

66. Phosphatidylglycerol transport via ABC system (n-C16:1, periplasm)
   ATP [cytosol] + H2O [cytosol] + Phosphatidylglycerol (dihexadec-9-enoyl, n-C16:1) [cytosol] => ADP [cytosol] + H+ [cytosol] + Phosphate [cytosol] + Phosphatidylglycerol (dihexadec-9-enoyl, n-C16:1) [periplasm]
   Genes: WP_010234151.1 or WP_010234390.1

67. Phosphatidylglycerol transport via ABC system (n-C18:0, periplasm)
   ATP [cytosol] + H2O [cytosol] + Phosphatidylglycerol (dioctadecanoyl, n-C18:0) [cytosol] => ADP [cytosol] + H+ [cytosol] + Phosphate [cytosol] + Phosphatidylglycerol (dioctadecanoyl, n-C18:0) [periplasm]
   Genes: WP_010234151.1 or WP_010234390.1

68. Phosphatidylglycerol transport via ABC system (n-C18:1, periplasm)
   ATP [cytosol] + H2O [cytosol] + Phosphatidylglycerol (dioctadec-11-enoyl, n-C18:1) [cytosol] => ADP [cytosol] + H+ [cytosol] + Phosphate [cytosol] + Phosphatidylglycerol (dioctadec-11-enoyl, n-C18:1) [periplasm]
   Genes: WP_010234151.1 or WP_010234390.1

69. Phosphatidylglycerophosphate transport via ABC system (n-C12:0, periplasm)
   ATP [cytosol] + H2O [cytosol] + Phosphatidylglycerophosphate (didodecanoyl, n-C12:0) [cytosol] => ADP [cytosol] + H+ [cytosol] + Phosphate [cytosol] + Phosphatidylglycerophosphate (didodecanoyl, n-C12:0) [periplasm]
   Genes: WP_010234151.1 or WP_010234390.1 or WP_010239238.1

70. Phosphatidylglycerophosphate transport via ABC system (n-C14:0, periplasm)
   ATP [cytosol] + H2O [cytosol] + Phosphatidylglycerophosphate (ditetradecanoyl, n-C14:0) [cytosol] => ADP [cytosol] + H+ [cytosol] + Phosphate [cytosol] + Phosphatidylglycerophosphate (ditetradecanoyl, n-C14:0) [periplasm]
   Genes: WP_010234151.1 or WP_010234390.1

71. Phosphatidylglycerophosphate transport via ABC system (n-C16:0, periplasm)
   ATP [cytosol] + H2O [cytosol] + Phosphatidylglycerophosphate (dihexadecanoyl, n-C16:0) [cytosol] => ADP [cytosol] + H+ [cytosol] + Phosphate [cytosol] + Phosphatidylglycerophosphate (dihexadecanoyl, n-C16:0) [periplasm]
   Genes: WP_010234151.1 or WP_010234390.1 or WP_010239238.1

72. Phosphatidylglycerophosphate transport via ABC system (n-C16:1, periplasm)
   ATP [cytosol] + H2O [cytosol] + Phosphatidylglycerophosphate (dihexadec-9-enoyl, n-C16:1) [cytosol] => ADP [cytosol] + H+ [cytosol] + Phosphate [cytosol] + Phosphatidylglycerophosphate (dihexadec-9-enoyl, n-C16:1) [periplasm]
   Genes: WP_010234151.1 or WP_010234390.1 or WP_010239238.1

73. Phosphatidylglycerophosphate transport via ABC system (n-C18:0, periplasm)
   ATP [cytosol] + H2O [cytosol] + Phosphatidylglycerophosphate (dioctadecanoyl, n-C18:0) [cytosol] => ADP [cytosol] + H+ [cytosol] + Phosphate [cytosol] + Phosphatidylglycerophosphate (dioctadecanoyl, n-C18:0) [periplasm]
   Genes: WP_010234151.1 or WP_010234390.1 or WP_010239238.1

74. Phosphatidylglycerophosphate transport via ABC system (n-C18:1, periplasm)
   ATP [cytosol] + H2O [cytosol] + Phosphatidylglycerophosphate (dioctadec-11-enoyl, n-C18:1) [cytosol] => ADP [cytosol] + H+ [cytosol] + Phosphate [cytosol] + Phosphatidylglycerophosphate (dioctadec-11-enoyl, n-C18:1) [periplasm]
   Genes: WP_010234151.1 or WP_010234390.1 or WP_010239238.1

75. Protoheme transport via ABC system (periplasm), EC 3.6.3.41
   ATP [cytosol] + H2O [cytosol] + Protoheme [cytosol] => ADP [cytosol] + H+ [cytosol] + Phosphate [cytosol] + Protoheme [periplasm]
   Genes: WP_010233514.1 and WP_010233518.1 and WP_010233519.1

76. Na+/Propionate symporter (periplasm)
   Sodium [periplasm] + Propionate (n-C3:0) [periplasm] => Sodium [cytosol] + Propionate (n-C3:0) [cytosol]

77. Putrescine transport via ABC system (periplasm), EC 3.6.3.31
   ATP [cytosol] + H2O [cytosol] + Putrescine [periplasm] => ADP [cytosol] + H+ [cytosol] + Phosphate [cytosol] + Putrescine [cytosol]
   Genes: WP_010234023.1

78. Putrescine transport in via proton symport
   H+ [periplasm] + Putrescine [periplasm] => H+ [cytosol] + Putrescine [cytosol]
   Genes: WP_010239121.1

79. Sulfite transport via ABC system (periplasm)
   ATP [cytosol] + H2O [cytosol] + Sulfite [periplasm] => ADP [cytosol] + H+ [cytosol] + Phosphate [cytosol] + Sulfite [cytosol]
   Genes: WP_010235503.1 and WP_010235505.1 and WP_010235508.1 and WP_010235511.1

80. Taurine transport via ABC system (periplasm), EC 3.6.3.36
   ATP [cytosol] + H2O [cytosol] + Taurine [periplasm] => ADP [cytosol] + H+ [cytosol] + Phosphate [cytosol] + Taurine [cytosol]
   Genes: (WP_010233305.1 and WP_010233307.1 and WP_081504356.1) or (WP_010233698.1 and WP_010235482.1 and WP_026038353.1) or (WP_010233698.1 and WP_010237814.1 and WP_026038353.1) or (WP_010235462.1 and WP_010237814.1 and WP_010239989.1) or (WP_010235482.1 and WP_010239989.1 and WP_026038353.1)

81. UHBZ1t LPAREN pp RPAREN
   H+ [periplasm] + 4-Hydroxybenzoate [periplasm] <=> 4-Hydroxybenzoate [cytosol] + H+ [cytosol]
   Genes: WP_010241146.1

82. L-arabinose transport via proton symport (periplasm)
   L-Arabinose [periplasm] + H+ [periplasm] <=> L-Arabinose [cytosol] + H+ [cytosol]

83. L-arabinose transport via proton antiport (periplasm)
   L-Arabinose [cytosol] + H+ [periplasm] => H+ [cytosol] + L-Arabinose [periplasm]
   Genes: WP_010236533.1

84. Arsenate reversible transport via symport (periplasm)
   H+ [periplasm] + Arsenate [periplasm] <=> Arsenate [cytosol] + H+ [cytosol]

85. Arsenate transporter via sodium antiport (periplasm)
   Arsenate [cytosol] + Sodium [periplasm] => Sodium [cytosol] + Arsenate [periplasm]
   Genes: WP_010237517.1

86. D-arabinose transport via proton symport (periplasm)
   H+ [periplasm] + D Arabinose [periplasm] => H+ [cytosol] + D Arabinose [cytosol]

87. D-arabinose transport via proton antiport (periplasm)
   H+ [periplasm] + D Arabinose [cytosol] => H+ [cytosol] + D Arabinose [periplasm]
   Genes: WP_010236533.1 or WP_010237933.1

88. Lactose transport via proton aniport (periplasm)
   Lactose [cytosol] + H+ [periplasm] => H+ [cytosol] + Lactose [periplasm]
   Genes: WP_010236533.1

89. Lactose transport via proton symport (periplasm)
   H+ [periplasm] + Lactose [periplasm] <=> H+ [cytosol] + Lactose [cytosol]
   Genes: WP_010236890.1 or WP_010237935.1

90. Melibiose transport in via symport (periplasm)
   H+ [periplasm] + Melibiose [periplasm] => H+ [cytosol] + Melibiose [cytosol]
   Genes: WP_010238186.1 or WP_010240623.1

91. Melibiose transport in via antiport (periplasm)
   Melibiose [cytosol] + H+ [periplasm] => H+ [cytosol] + Melibiose [periplasm]
   Genes: WP_010236533.1

92. L-threonine efflux transport via proton antiport (periplasm)
   L-Threonine [cytosol] + H+ [periplasm] => H+ [cytosol] + L-Threonine [periplasm]
   Genes: WP_010238306.1

93. L-threonine reversible transport via proton symport (periplasm)
   H+ [periplasm] + L-Threonine [periplasm] <=> H+ [cytosol] + L-Threonine [cytosol]

Genes: WP_010234409.1, WP_010238111.1, WP_010237460.1, WP_010241302.1, WP_010236533.1, WP_010237517.1, WP_010241146.1, WP_010233490.1, WP_010235503.1, WP_010235505.1, WP_010235508.1, WP_010235511.1, WP_010237933.1, WP_010236482.1, WP_010240202.1, WP_010240697.1, WP_010240700.1, WP_010240790.1, WP_010241470.1, WP_035776339.1, WP_010238205.1, WP_010235157.1, WP_010238041.1, WP_010236890.1, WP_010237935.1, WP_010233305.1, WP_010233307.1, WP_081504356.1, WP_010238186.1, WP_010240623.1, WP_010235462.1, WP_010237814.1, WP_010239989.1, WP_010235515.1, WP_010234151.1, WP_010234390.1, WP_010239238.1, WP_010233514.1, WP_010233518.1, WP_010233519.1, WP_010234023.1, WP_010239121.1, WP_010233698.1, WP_010235482.1, WP_026038353.1, WP_010238306.1

Subsystem: Transport, Inner Membrane